L-tryptophan biosynthesis in Baekduia soli

Class: Amino-acid biosynthesis. Proteins placed by automatic annotation (unreviewed entries).

Sub-pathway: L-tryptophan from chorismate
Step 2 of 5: anthranilate phosphoribosyltransferase (EC 2.4.2.18). Genes: trpD (FSW04_19955, A0A5B8UAI3)
  N-(5-phospho-beta-D-ribosyl)anthranilate + diphosphate = 5-phospho-alpha-D-ribose 1-diphosphate + anthranilate [RHEA:11768]
Step 3 of 5: phosphoribosylanthranilate isomerase (EC 5.3.1.24). Genes: trpF (FSW04_19940, A0A5B8U9Y0)
  N-(5-phospho-beta-D-ribosyl)anthranilate = 1-(2-carboxyphenylamino)-1-deoxy-D-ribulose 5-phosphate [RHEA:21540]
Step 4 of 5: indole-3-glycerol-phosphate synthase (EC 4.1.1.48). Genes: trpC (FSW04_19950, A0A5B8U9A6)
  1-(2-carboxyphenylamino)-1-deoxy-D-ribulose 5-phosphate + H(+) = (1S,2R)-1-C-(indol-3-yl)glycerol 3-phosphate + CO2 + H2O [RHEA:23476]
Step 5 of 5: tryptophan synthase (EC 4.2.1.20). Genes: trpA (FSW04_19925, A0A5B8U9D0), trpB (FSW04_19935, A0A5B8U9F1), trpB (FSW04_24830, A0A5B8UBQ4)
  (1S,2R)-1-C-(indol-3-yl)glycerol 3-phosphate + L-serine = D-glyceraldehyde 3-phosphate + L-tryptophan + H2O [RHEA:10532]
